Pathway: Valine, leucine and isoleucine biosynthesis - Nocardia terpenica
KEGG pathway ntp00290
Organism: Nocardia terpenica (Prokaryotes > Bacteria > Actinomycetota > Nocardia)
Genes are placed on KEGG's reference pathway by orthology. The organism may not use every step.
Class: Metabolism > Amino acid metabolism

[Valine/isoleucine biosynthesis, pyruvate => valine / 2-oxobutanoate => isoleucine (module M00019, complete in this genome)]
1. Pyruvate => (S)-2-Acetolactate. (S)-2-Acetolactate + CO2 <=> 2 Pyruvate (R00226, EC 2.2.1.6). Catalysed by acetolactate synthase I/II/III large subunit: CRH09_05290, CRH09_28505, CRH09_38700; acetolactate synthase I/III small subunit: CRH09_28500.
2. (S)-2-Acetolactate <=> 3-Hydroxy-3-methyl-2-oxobutanoic acid (R05071, EC 1.1.1.86). Catalysed by ketol-acid reductoisomerase: CRH09_28495.
3. 3-Hydroxy-3-methyl-2-oxobutanoic acid <=> (R)-2,3-Dihydroxy-3-methylbutanoate. (R)-2,3-Dihydroxy-3-methylbutanoate + NADP+ <=> 3-Hydroxy-3-methyl-2-oxobutanoic acid + NADPH + H+ (R04440, EC 1.1.1.86). Catalysed by ketol-acid reductoisomerase: CRH09_28495.
* Alternative to steps 2-3: (S)-2-Acetolactate => (R)-2,3-Dihydroxy-3-methylbutanoate. (R)-2,3-Dihydroxy-3-methylbutanoate + NADP+ <=> (S)-2-Acetolactate + NADPH + H+ (R04439, EC 1.1.1.86). Catalysed by ketol-acid reductoisomerase: CRH09_28495.
4. (R)-2,3-Dihydroxy-3-methylbutanoate => 3-Methyl-2-oxobutanoic acid. (R)-2,3-Dihydroxy-3-methylbutanoate <=> 3-Methyl-2-oxobutanoic acid + H2O (R04441, EC 4.2.1.9). Catalysed by dihydroxy-acid dehydratase: CRH09_28515.
5. 3-Methyl-2-oxobutanoic acid => L-Valine. L-Valine + 2-Oxoglutarate <=> 3-Methyl-2-oxobutanoic acid + L-Glutamate (R01214, EC 2.6.1.42). Catalysed by branched-chain amino acid aminotransferase: CRH09_12320.
6. New starting compound: 2-Oxobutanoate => (S)-2-Aceto-2-hydroxybutanoate. Pyruvate + 2-Oxobutanoate <=> (S)-2-Aceto-2-hydroxybutanoate + CO2 (R08648, EC 2.2.1.6). Catalysed by acetolactate synthase I/II/III large subunit: CRH09_05290, CRH09_28505, CRH09_38700; acetolactate synthase I/III small subunit: CRH09_28500.
7. (S)-2-Aceto-2-hydroxybutanoate <=> (R)-3-Hydroxy-3-methyl-2-oxopentanoate (R05069, EC 1.1.1.86). Catalysed by ketol-acid reductoisomerase: CRH09_28495.
8. (R)-3-Hydroxy-3-methyl-2-oxopentanoate <=> (R)-2,3-Dihydroxy-3-methylpentanoate. (R)-2,3-Dihydroxy-3-methylpentanoate + NADP+ <=> (R)-3-Hydroxy-3-methyl-2-oxopentanoate + NADPH + H+ (R05068, EC 1.1.1.86). Catalysed by ketol-acid reductoisomerase: CRH09_28495.
9. (R)-2,3-Dihydroxy-3-methylpentanoate => (S)-3-Methyl-2-oxopentanoic acid. (R)-2,3-Dihydroxy-3-methylpentanoate <=> (S)-3-Methyl-2-oxopentanoic acid + H2O (R05070, EC 4.2.1.9). Catalysed by dihydroxy-acid dehydratase: CRH09_28515.
10. (S)-3-Methyl-2-oxopentanoic acid => L-Isoleucine. L-Isoleucine + 2-Oxoglutarate <=> (S)-3-Methyl-2-oxopentanoic acid + L-Glutamate (R02199, EC 2.6.1.42). Catalysed by branched-chain amino acid aminotransferase: CRH09_12320.

[Leucine biosynthesis, 2-oxoisovalerate => 2-oxoisocaproate (module M00432, complete in this genome)]
1. 3-Methyl-2-oxobutanoic acid + Acetyl-CoA => alpha-Isopropylmalate. alpha-Isopropylmalate + CoA <=> Acetyl-CoA + 3-Methyl-2-oxobutanoic acid + H2O (R01213, EC 2.3.3.13). Catalysed by 2-isopropylmalate synthase: leuA (CRH09_02255).
2. alpha-Isopropylmalate <=> (2R,3S)-3-Isopropylmalate. alpha-Isopropylmalate <=> 2-Isopropylmaleate + H2O (R03968, EC 4.2.1.33). Catalysed by 3-isopropylmalate/(R)-2-methylmalate dehydratase large subunit: leuC (CRH09_28335); 3-isopropylmalate/(R)-2-methylmalate dehydratase small subunit: leuD (CRH09_28330). Then: (2R,3S)-3-Isopropylmalate <=> 2-Isopropylmaleate + H2O (R04001, EC 4.2.1.33). Catalysed by 3-isopropylmalate/(R)-2-methylmalate dehydratase large subunit: leuC; 3-isopropylmalate/(R)-2-methylmalate dehydratase small subunit: leuD.
3. (2R,3S)-3-Isopropylmalate => 4-Methyl-2-oxopentanoate. (2R,3S)-3-Isopropylmalate + NAD+ <=> (2S)-2-Isopropyl-3-oxosuccinate + NADH + H+ (R04426, EC 1.1.1.85). Catalysed by 3-isopropylmalate dehydrogenase: CRH09_13365, CRH09_28380. Then: 4-Methyl-2-oxopentanoate + CO2 <=> (2S)-2-Isopropyl-3-oxosuccinate (R01652). Non-enzymatic.

[Isoleucine biosynthesis, pyruvate => 2-oxobutanoate (module M00535, partly present)]
1. Pyruvate => (R)-2-Methylmalate. Reaction R07399. No gene is listed for this step.
2. (R)-2-Methylmalate => 2-Methylmaleate. (R)-2-Methylmalate <=> 2-Methylmaleate + H2O (R03896, EC 4.2.1.35). Catalysed by 3-isopropylmalate/(R)-2-methylmalate dehydratase large subunit: leuC; 3-isopropylmalate/(R)-2-methylmalate dehydratase small subunit: leuD.
3. 2-Methylmaleate => D-erythro-3-Methylmalate. 2-Methylmaleate + H2O <=> D-erythro-3-Methylmalate (R03898, EC 4.2.1.35). Catalysed by 3-isopropylmalate/(R)-2-methylmalate dehydratase large subunit: leuC; 3-isopropylmalate/(R)-2-methylmalate dehydratase small subunit: leuD.
4. D-erythro-3-Methylmalate => 2-Oxobutanoate. 2-Oxobutanoate + CO2 + NADH + H+ <=> D-erythro-3-Methylmalate + NAD+ (R00994, EC 1.1.1.85). Catalysed by 3-isopropylmalate dehydrogenase: CRH09_13365, CRH09_28380.

[Further reactions]
* L-Threonine => 2-Oxobutanoate. L-Threonine <=> 2-Oxobutanoate + Ammonia (R00996, EC 4.3.1.19). Catalysed by threonine dehydratase: CRH09_07395, CRH09_09715, CRH09_12925, CRH09_13780.
* 3-Methyl-2-oxobutanoic acid <=> L-Valine. L-Valine + Pyruvate <=> 3-Methyl-2-oxobutanoic acid + L-Alanine (R01215, EC 2.6.1.66). Catalysed by alanine-synthesizing transaminase: CRH09_38170.
* L-Leucine <=> 4-Methyl-2-oxopentanoate. L-Leucine + 2-Oxoglutarate <=> 4-Methyl-2-oxopentanoate + L-Glutamate (R01090, EC 2.6.1.42). Catalysed by branched-chain amino acid aminotransferase: CRH09_12320.

[Compounds on the reference map, across all species]
Pyruvate; Acetyl-CoA; 2-Oxobutanoate; L-Leucine; 3-Methyl-2-oxobutanoic acid; L-Valine; L-Threonine; 4-Methyl-2-oxopentanoate; L-Isoleucine; (S)-3-Methyl-2-oxopentanoic acid; 2-Methylmaleate; alpha-Isopropylmalate; (R)-2-Methylmalate; 2-Isopropylmaleate; 3-Hydroxy-3-methyl-2-oxobutanoic acid; (2S)-2-Isopropyl-3-oxosuccinate; (R)-2,3-Dihydroxy-3-methylbutanoate; (2R,3S)-3-Isopropylmalate; (S)-2-Aceto-2-hydroxybutanoate; (R)-2,3-Dihydroxy-3-methylpentanoate; (S)-2-Acetolactate; D-erythro-3-Methylmalate; (R)-3-Hydroxy-3-methyl-2-oxopentanoate

[Modules complete in this genome]
* Valine/isoleucine biosynthesis, pyruvate => valine / 2-oxobutanoate => isoleucine (M00019)
* Isoleucine biosynthesis, threonine => 2-oxobutanoate => isoleucine (M00570)
* Leucine biosynthesis, 2-oxoisovalerate => 2-oxoisocaproate (M00432)

[Related pathways]
* Glycine, serine and threonine metabolism; Valine, leucine and isoleucine degradation; Pyruvate metabolism
